Pathway: Pantothenate and CoA biosynthesis - Venatoribacter cucullus
KEGG pathway vcw00770
Organism: Venatoribacter cucullus (Prokaryotes > Bacteria > other Gammaproteobacteria > Venatoribacter)
Derived from the reference map by orthology, which does not show that the pathway is active here.
Class: Metabolism > Metabolism of cofactors and vitamins

Pantothenate biosynthesis, valine/L-aspartate => pantothenate (module M00119, complete in this genome):
1) L-Valine <=> 3-Methyl-2-oxobutanoic acid. L-Valine + 2-Oxoglutarate <=> 3-Methyl-2-oxobutanoic acid + L-Glutamate (R01214, EC 2.6.1.42). Catalysed by branched-chain amino acid aminotransferase: GJQ55_12050.
2) 3-Methyl-2-oxobutanoic acid => 2-Dehydropantoate. 5,10-Methylenetetrahydrofolate + 3-Methyl-2-oxobutanoic acid + H2O <=> Tetrahydrofolate + 2-Dehydropantoate (R01226, EC 2.1.2.11). Catalysed by 3-methyl-2-oxobutanoate hydroxymethyltransferase: panB (GJQ55_01910).
3) 2-Dehydropantoate <=> (R)-Pantoate. (R)-Pantoate + NADP+ <=> 2-Dehydropantoate + NADPH + H+ (R02472, EC 1.1.1.169). Catalysed by 2-dehydropantoate 2-reductase: GJQ55_03000.
4) New starting compound: L-Aspartate => beta-Alanine. L-Aspartate <=> beta-Alanine + CO2 (R00489, EC 4.1.1.11). Catalysed by aspartate 1-decarboxylase: GJQ55_01900.
5) (R)-Pantoate + beta-Alanine => Pantothenate. ATP + (R)-Pantoate + beta-Alanine <=> AMP + Diphosphate + Pantothenate (R02473, EC 6.3.2.1). Catalysed by pantoate--beta-alanine ligase: GJQ55_01905.

Coenzyme A biosynthesis, pantothenate => CoA (module M00120, complete in this genome):
1) Pantothenate => D-4'-Phosphopantothenate. ATP + Pantothenate <=> ADP + D-4'-Phosphopantothenate (R03018, EC 2.7.1.33). Catalysed by type III pantothenate kinase: GJQ55_00990.
2) D-4'-Phosphopantothenate => (R)-4'-Phosphopantothenoyl-L-cysteine. CTP + D-4'-Phosphopantothenate + L-Cysteine <=> CMP + Diphosphate + (R)-4'-Phosphopantothenoyl-L-cysteine (R04231, EC 6.3.2.5). Catalysed by phosphopantothenoylcysteine decarboxylase / phosphopantothenate---cysteine ligase: coaBC (GJQ55_12660).
3) (R)-4'-Phosphopantothenoyl-L-cysteine => Pantetheine 4'-phosphate. (R)-4'-Phosphopantothenoyl-L-cysteine <=> Pantetheine 4'-phosphate + CO2 (R03269, EC 4.1.1.36). Catalysed by phosphopantothenoylcysteine decarboxylase / phosphopantothenate---cysteine ligase: coaBC.
4) Pantetheine 4'-phosphate <=> Dephospho-CoA. ATP + Pantetheine 4'-phosphate <=> Diphosphate + Dephospho-CoA (R03035, EC 2.7.7.3). Catalysed by pantetheine-phosphate adenylyltransferase: coaD (GJQ55_12615).
5) Dephospho-CoA => CoA. ATP + Dephospho-CoA <=> ADP + CoA (R00130, EC 2.7.1.24). Catalysed by dephospho-CoA kinase: GJQ55_10655.

Further reactions:
Pantetheine 4'-phosphate <=> Dephospho-CoA. Dephospho-CoA + H2O <=> Pantetheine 4'-phosphate + AMP (R03036, EC 3.6.1.9). Catalysed by nucleoside triphosphate diphosphatase: mazG (GJQ55_10040).
CoA + Apo-[acyl-carrier protein] => Acyl-carrier protein + Adenosine 3',5'-bisphosphate. CoA + Apo-[acyl-carrier protein] <=> Adenosine 3',5'-bisphosphate + Acyl-carrier protein (R01625, EC 2.7.8.7). Catalysed by holo-[acyl-carrier protein] synthase: GJQ55_10065.
Pyruvate => (S)-2-Acetolactate. (S)-2-Acetolactate + CO2 <=> 2 Pyruvate (R00226, EC 2.2.1.6). Catalysed by acetolactate synthase I/II/III large subunit: GJQ55_02505, GJQ55_03120; acetolactate synthase I/III small subunit: ilvN (GJQ55_02510).
(S)-2-Acetolactate => (R)-2,3-Dihydroxy-3-methylbutanoate. (R)-2,3-Dihydroxy-3-methylbutanoate + NADP+ <=> (S)-2-Acetolactate + NADPH + H+ (R04439, EC 1.1.1.86). Catalysed by ketol-acid reductoisomerase: ilvC (GJQ55_11435).
(R)-2,3-Dihydroxy-3-methylbutanoate => 3-Methyl-2-oxobutanoic acid. (R)-2,3-Dihydroxy-3-methylbutanoate <=> 3-Methyl-2-oxobutanoic acid + H2O (R04441, EC 4.2.1.9). Catalysed by dihydroxy-acid dehydratase: ilvD (GJQ55_11395).
Pantetheine => Pantetheine 4'-phosphate. ATP + Pantetheine <=> ADP + Pantetheine 4'-phosphate (R02971, EC 2.7.1.33). Catalysed by type III pantothenate kinase: GJQ55_00990.
N-((R)-Pantothenoyl)-L-cysteine => (R)-4'-Phosphopantothenoyl-L-cysteine. ATP + N-((R)-Pantothenoyl)-L-cysteine <=> ADP + (R)-4'-Phosphopantothenoyl-L-cysteine (R04391, EC 2.7.1.33). Catalysed by type III pantothenate kinase: GJQ55_00990.

Modules complete in this genome:
Valine/isoleucine biosynthesis, pyruvate => valine / 2-oxobutanoate => isoleucine (M00019)
Pantothenate biosynthesis, valine/L-aspartate => pantothenate (M00119)
Coenzyme A biosynthesis, pantothenate => CoA (M00120)
